L-proline degradation into L-glutamate in Epilithonimonas hispanica

Class: Amino-acid degradation. Proteins placed by automatic annotation (unreviewed entries).

Sub-pathway: L-glutamate from L-proline
Step 2 of 2: L-glutamate gamma-semialdehyde dehydrogenase (EC 1.2.1.88). Genes: pruA (DRF58_11055, A0A3D9CWN4)
  L-glutamate 5-semialdehyde + NAD(+) + H2O = L-glutamate + NADH + 2 H(+) [RHEA:30235]
